Plant polysaccharide degradation in Clostridium stercorarium subsp thermolacticum DSM 2910
Subsystem of AGORA2 Clostridium stercorarium subsp thermolacticum DSM 2910, a genome-scale metabolic model of Clostridium stercorarium subsp thermolacticum DSM 2910, version 2.01. It holds 7 reactions and 4 genes.

reaction | equation | compartment | EC | gene rule | PMID
arabinotriose arabinosidase | Arabinotriose + 2 H2O => 3 L-arabinose | extracellular space | 3.2.1.55 | CSTERTH_RS02790 | -
Cellulose degradation, assumed extracellular | Cellulose, chain length 500 glc_D assumed, DOI: 10.1002/anie.200460587 + 499 H2O => 500 D-glucose | extracellular space | 3.2.1.21 | - | -
a-galactosidase (melibiose) | H2O + Melibiose => D-Galactose + D-glucose | cytosol | 3.2.1.22 | CSTERTH_RS02030 or CSTERTH_RS08005 or CSTERTH_RS04015 | -
a-galactosidase (stachyose) | H2O + Stachyose <=> D-Galactose + Raffinose | cytosol | 3.2.1.22 | CSTERTH_RS08005 or CSTERTH_RS02030 or CSTERTH_RS04015 | -
Raffinose galactohydrolase | H2O + Raffinose => D-Galactose + Sucrose | cytosol | 3.2.1.22 | CSTERTH_RS08005 or CSTERTH_RS02030 or CSTERTH_RS04015 | -
sucrose hydrolyzing enzyme | H2O + Sucrose => D-Fructose + D-glucose | cytosol | 3.2.1.26 | - | -
Xylan degradation, assumed extracellular | 527 H2O + Oat spelt xylan => 528 aldehydo-D-xylose | extracellular space | 3.2.1.8 | - | -

Genes: CSTERTH_RS02790, CSTERTH_RS02030, CSTERTH_RS08005, CSTERTH_RS04015